Organism: Aegilops tauschii subsp. strangulata. Proteins placed by automatic annotation (unreviewed entries).

Member: ribonucleoside-diphosphate reductase (EC 1.17.4.1). Genes: AET6Gv20918200 (A0A453PYN3), LOC109759604 (A0A453QUE1)
  a 2'-deoxyribonucleoside 5'-diphosphate + [thioredoxin]-disulfide + H2O = a ribonucleoside 5'-diphosphate + [thioredoxin]-dithiol [RHEA:23252]

Pathway: DNA replication (genetic information processing) in Aegilops tauschii subsp. strangulata.
